Organism: Micromonas pusilla CCMP1545
Source: MpusillaCyc enzyme list, placed on PMN pathways by enzyme name (computationally predicted pathway/genome database)

Reactions in order:
1. Cu2+ [in] + ATP [in] + H2O [in] => Cu2+ [out] + ADP [in] + phosphate [in] + H+ [in] (EC 7.2.2.9)
   enzyme: copper-transporting ATPase, encoded by MICPUC2.EUGENE.0000100405

Genes (1): MICPUC2.EUGENE.0000100405

The pathway described above is: copper transport I

Identifier: PWY-6135
Pathway class: Transport
References: PMID 12782727, 17169574

Summary (from the reference record of this pathway):
A number of biological processes in living organisims require copper as a cofactor for enzymatic reactions. The reactions in plants include redox and photosynthetic electron transfer. Copper like any other metal in excess is toxic and the plants have evolved a complex homeostasis network of trafficking metal throughout the plant. Membrane transport proteins play an important part in copper transport, and they belong to the P1b-ATPases as called CPx-ATPases [PMID 17169574]. Cu transport system in chloroplasts provides cofactor for the stromal enzyme Cu/Zn superoxide dismutase (Cu/ZnSOD) and for the thylakoid membrane plactocyanin which is part fo teh Photosystem I [PMID 12782727].
